Phytohormone action > brassinosteroid > conjugation and degradation > steroid sulphotransferase
Eucalyptus grandis, MapMan bin assignment (PLAZA 5.0)

Identifier: 11.3.3.1
Parent bin: Phytohormone action > brassinosteroid > conjugation and degradation

Genes assigned to this bin (14):
Eucgr.C01647, Eucgr.C01948, Eucgr.C03130, Eucgr.C03239, LOC104414285, LOC104427966, LOC104433359, LOC104435585, LOC104437404, LOC104437405, LOC104437406, LOC104439335, LOC104440014, LOC104441527
